Malonyl-CoA biosynthesis in Smittium megazygosporum

Class: Lipid metabolism. Proteins placed by automatic annotation (unreviewed entries).

Sub-pathway: malonyl-CoA from acetyl-CoA
Step 1 of 1: biotin carboxylase (EC 6.3.4.14); acetyl-CoA carboxylase (EC 6.4.1.2). Genes: BB560_002423 (A0A2T9ZEV9)
  N(6)-biotinyl-L-lysyl-[protein] + hydrogencarbonate + ATP = N(6)-carboxybiotinyl-L-lysyl-[protein] + ADP + phosphate + H(+) [RHEA:13501]
  hydrogencarbonate + acetyl-CoA + ATP = malonyl-CoA + ADP + phosphate + H(+) [RHEA:11308]
